Organism: Acinetobacter venetianus RAG-1 = CIP 110063. Proteins placed by automatic annotation (unreviewed entries).

Sub-pathway: D-ribose 5-phosphate from D-ribulose 5-phosphate (non-oxidative stage)
Step 1 of 1: ribose-5-phosphate isomerase (EC 5.3.1.6). Genes: rpiA (F959_02033, N9A0B4)
  aldehydo-D-ribose 5-phosphate = D-ribulose 5-phosphate [RHEA:14657]

Sub-pathway: D-glyceraldehyde 3-phosphate and beta-D-fructose 6-phosphate from D-ribose 5-phosphate and D-xylulose 5-phosphate (non-oxidative stage)
Step 2 of 3: transaldolase (EC 2.2.1.2). Genes: F959_01477 (N9A0I8)
  D-sedoheptulose 7-phosphate + D-glyceraldehyde 3-phosphate = D-erythrose 4-phosphate + beta-D-fructose 6-phosphate [RHEA:17053]

Pathway: pentose phosphate pathway (carbohydrate degradation) in Acinetobacter venetianus RAG-1 = CIP 110063.
